Cell cycle organisation > mitosis and meiosis > meiotic recombination > DNA strand exchange > RPA presynaptic filament assembly factor complex > component RPA2
Salvia bowleyana, MapMan bin assignment (PLAZA 5.0)

Identifier: 13.3.5.4.4.2
Parent bin: Cell cycle organisation > mitosis and meiosis > meiotic recombination > DNA strand exchange > RPA presynaptic filament assembly factor complex

Genes assigned to this bin (1):
- SalBow6G5526
